A KEGG organism pathway
Organism: Streptomyces davaonensis (Prokaryotes > Bacteria > Actinomycetota > Streptomyces)
The steps and any description are KEGG's general ones. This genome's genes are matched to them by orthology.

Reaction sequence 1:
Step 1: Chorismate => 3-[(1-Carboxyvinyl)oxy]benzoate. Chorismate <=> 3-[(1-Carboxyvinyl)oxy]benzoate + H2O (R10666, EC 4.2.1.151). Catalysed by chorismate dehydratase: BN159_3876.
Step 2: 3-[(1-Carboxyvinyl)oxy]benzoate => 6-Amino-6-deoxyfutalosine. S-Adenosyl-L-methionine + 3-[(1-Carboxyvinyl)oxy]benzoate + H2O <=> 6-Amino-6-deoxyfutalosine + L-Methionine + HCO3- (R10667, EC 2.5.1.120). Catalysed by aminodeoxyfutalosine synthase: BN159_3892.
Step 3: 6-Amino-6-deoxyfutalosine => Futalosine. 6-Amino-6-deoxyfutalosine + H2O <=> Futalosine + Ammonia (R10695, EC 3.5.4.40). Catalysed by aminodeoxyfutalosine deaminase: add1 (BN159_2763).
Step 4: Futalosine => Dehypoxanthine futalosine. Futalosine + H2O <=> Dehypoxanthine futalosine + Hypoxanthine (R08587, EC 3.2.2.26). Catalysed by futalosine hydrolase: BN159_4910.
Step 5: Dehypoxanthine futalosine => Cyclic dehypoxanthine futalosine. Dehypoxanthine futalosine + S-Adenosyl-L-methionine <=> Cyclic dehypoxanthine futalosine + 5'-Deoxyadenosine + L-Methionine (R08588, EC 1.21.98.1). Catalysed by cyclic dehypoxanthinyl futalosine synthase: BN159_3829.
Step 6: Cyclic dehypoxanthine futalosine => 1,4-Dihydroxy-6-naphthoate. Cyclic dehypoxanthine futalosine <=> 1,4-Dihydroxy-6-naphthoate + Glycerone (R08589, EC 4.1.99.29). Catalysed by 5,8-dihydroxy-2-naphthoate synthase: BN159_4909.

Further reactions:
- 1,4-Dihydroxy-2-naphthoyl-CoA => 1,4-Dihydroxy-2-naphthoate. 1,4-Dihydroxy-2-naphthoyl-CoA + H2O <=> 1,4-Dihydroxy-2-naphthoate + CoA (R07262, EC 3.1.2.28). Catalysed by 1,4-dihydroxy-2-naphthoyl-CoA hydrolase: BN159_6461.
- 4-Hydroxybenzoate + all-trans-Polyprenyl diphosphate => 4-Hydroxy-3-polyprenylbenzoate. all-trans-Polyprenyl diphosphate + 4-Hydroxybenzoate <=> 4-Hydroxy-3-polyprenylbenzoate + Diphosphate (R05000, EC 2.5.1.39). Catalysed by 4-hydroxybenzoate polyprenyltransferase: BN159_3895.
- 2-Methoxy-6-all-trans-polyprenyl-1,4-benzoquinol => 5-Methoxy-2-methyl-3-(all-trans-polyprenyl)benzene-1,4-diol. S-Adenosyl-L-methionine + 2-Methoxy-6-all-trans-polyprenyl-1,4-benzoquinol <=> S-Adenosyl-L-homocysteine + 5-Methoxy-2-methyl-3-(all-trans-polyprenyl)benzene-1,4-diol (R09737, EC 2.1.1.201). Catalysed by demethylmenaquinone methyltransferase / 2-methoxy-6-polyprenyl-1,4-benzoquinol methylase: ubiE (BN159_3827).
- Demethylmenaquinol => Menaquinol. Demethylmenaquinol + S-Adenosyl-L-methionine <=> Menaquinol + S-Adenosyl-L-homocysteine (R09736, EC 2.1.1.163). Catalysed by demethylmenaquinone methyltransferase / 2-methoxy-6-polyprenyl-1,4-benzoquinol methylase: ubiE.
- 4-Hydroxy-3-polyprenylbenzoate => 2-Polyprenylphenol. 2-Polyprenylphenol + CO2 <=> 4-Hydroxy-3-polyprenylbenzoate (R04985, EC 4.1.1.98). Catalysed by 4-hydroxy-3-polyprenylbenzoate decarboxylase: BN159_3896; flavin prenyltransferase: BN159_3894.
- Phylloquinone => Phylloquinol. Phylloquinone + NADH + H+ <=> Phylloquinol + NAD+ (R03816, EC 1.6.5.2). Catalysed by NAD(P)H dehydrogenase (quinone): BN159_7977; NAD(P)H dehydrogenase (quinone): qorB (BN159_3783), BN159_0994.
- Menaquinone => Menaquinol. Menaquinone + H+ + NADH <=> Menaquinol + NAD+ (R02964, EC 1.6.5.2). Catalysed by NAD(P)H dehydrogenase (quinone): BN159_7977; NAD(P)H dehydrogenase (quinone): qorB, BN159_0994.
- 3-(4-Hydroxyphenyl)pyruvate => Homogentisate. 3-(4-Hydroxyphenyl)pyruvate + Oxygen <=> Homogentisate + CO2 (R02521, EC 1.13.11.27). Catalysed by 4-hydroxyphenylpyruvate dioxygenase: BN159_1814, hpd (BN159_5362).
- 2-Polyprenyl-6-methoxy-1,4-benzoquinone + S-Adenosyl-L-methionine <=> 2-Polyprenyl-3-methyl-6-methoxy-1,4-benzoquinone + S-Adenosyl-L-homocysteine (R08774). Catalysed by demethylmenaquinone methyltransferase / 2-methoxy-6-polyprenyl-1,4-benzoquinol methylase: ubiE.

Name of this pathway: Ubiquinone and other terpenoid-quinone biosynthesis - Streptomyces davaonensis
KEGG pathway sdv00130
Class: Metabolism > Metabolism of cofactors and vitamins

Ubiquinone (UQ), also called coenzyme Q, and plastoquinone (PQ) are electron carriers in oxidative phosphorylation and photosynthesis, respectively. The quinoid nucleus of ubiquinone is derived from the shikimate pathway; 4-hydroxybenzoate is directly formed from chorismate in bacteria, while it can be formed from either chorismate or tyrosine in yeast. The following biosynthesis of terpenoid moiety involves reactions of prenylation, decarboxylation, and three hydroxylations alternating with three methylations. The order of these reactions are somewhat different between bacteria and yeast. Phylloquinone (vitamin K1), menaquinone (vitamin K2), and tocopherol (vitamin E) are fat-soluble vitamins. Phylloquinone is a compound present in all photosynthetic plants serving as a cofactor for photosystem I-mediated electron transport. Menaquinone is an obligatory component of the electron-transfer pathway in bacteria.

Modules complete in this genome:
- Menaquinone biosynthesis, futalosine pathway (M00930)
